D-tagatose 6-phosphate degradation in Kroppenstedtia eburnea

Class: Carbohydrate metabolism. Proteins placed by automatic annotation (unreviewed entries).

Sub-pathway: D-glyceraldehyde 3-phosphate and glycerone phosphate from D-tagatose 6-phosphate
Step 1 of 2: tagatose-6-phosphate kinase (EC 2.7.1.144). Genes: SAMN05421790_10611 (A0A1N7MD37), SAMN05421790_10669 (A0A1N7MG20)
  D-tagatofuranose 6-phosphate + ATP = D-tagatofuranose 1,6-bisphosphate + ADP + H(+) [RHEA:12420]
